IMP biosynthesis via salvage pathway in Fibrisoma montanum

Class: Purine metabolism. Proteins placed by automatic annotation (unreviewed entries).

Sub-pathway: IMP from hypoxanthine
Step 1 of 1: hypoxanthine phosphoribosyltransferase (EC 2.4.2.8). Genes: hpt (DYU11_04860, A0A418MJQ9)
  IMP + diphosphate = hypoxanthine + 5-phospho-alpha-D-ribose 1-diphosphate [RHEA:17973]
  GMP + diphosphate = guanine + 5-phospho-alpha-D-ribose 1-diphosphate [RHEA:25424]
